L-histidine biosynthesis in Actinoplanes campanulatus

Class: Amino-acid biosynthesis. Proteins placed by automatic annotation (unreviewed entries).

Sub-pathway: L-histidine from 5-phospho-alpha-D-ribose 1-diphosphate
Step 1 of 9: ATP phosphoribosyltransferase (EC 2.4.2.17). Genes: hisG (FHR83_008306, A0A7W5AQN7)
  1-(5-phospho-beta-D-ribosyl)-ATP + diphosphate = 5-phospho-alpha-D-ribose 1-diphosphate + ATP [RHEA:18473]
Step 2 of 9: phosphoribosyl-ATP diphosphatase (EC 3.6.1.31). Genes: hisE (FHR83_008307, A0A7W5AQV3)
  1-(5-phospho-beta-D-ribosyl)-ATP + H2O = 1-(5-phospho-beta-D-ribosyl)-5'-AMP + diphosphate + H(+) [RHEA:22828]
Step 3 of 9: phosphoribosyl-AMP cyclohydrolase (EC 3.5.4.19); phosphoribosyl-ATP diphosphatase (EC 3.6.1.31). Genes: hisI (FHR83_001241, A0A7W5ACL3)
  1-(5-phospho-beta-D-ribosyl)-5'-AMP + H2O = 1-(5-phospho-beta-D-ribosyl)-5-[(5-phospho-beta-D-ribosylamino)methylideneamino]imidazole-4-carboxamide [RHEA:20049]
  1-(5-phospho-beta-D-ribosyl)-ATP + H2O = 1-(5-phospho-beta-D-ribosyl)-5'-AMP + diphosphate + H(+) [RHEA:22828]
Step 4 of 9: 1-(5-phosphoribosyl)-5-[(5-phosphoribosylamino)methylideneamino]imidazole-4-carboxamide isomerase (EC 5.3.1.16). Genes: hisA (FHR83_001224, A0A7W5ACQ9)
  1-(5-phospho-beta-D-ribosyl)-5-[(5-phospho-beta-D-ribosylamino)methylideneamino]imidazole-4-carboxamide = 5-[(5-phospho-1-deoxy-D-ribulos-1-ylimino)methylamino]-1-(5-phospho-beta-D-ribosyl)imidazole-4-carboxamide [RHEA:15469]
Step 5 of 9: imidazole glycerol-phosphate synthase (EC 4.3.2.10). Genes: hisF (FHR83_001227, A0A7W5FCM6)
  5-[(5-phospho-1-deoxy-D-ribulos-1-ylimino)methylamino]-1-(5-phospho-beta-D-ribosyl)imidazole-4-carboxamide + L-glutamine = D-erythro-1-(imidazol-4-yl)glycerol 3-phosphate + 5-amino-1-(5-phospho-beta-D-ribosyl)imidazole-4-carboxamide + L-glutamate + H(+) [RHEA:24793]
Step 5 of 9: imidazole glycerol-phosphate synthase (EC 4.3.2.10); glutaminase (EC 3.5.1.2). Genes: hisH (FHR83_001222, A0A7W5AC92)
  5-[(5-phospho-1-deoxy-D-ribulos-1-ylimino)methylamino]-1-(5-phospho-beta-D-ribosyl)imidazole-4-carboxamide + L-glutamine = D-erythro-1-(imidazol-4-yl)glycerol 3-phosphate + 5-amino-1-(5-phospho-beta-D-ribosyl)imidazole-4-carboxamide + L-glutamate + H(+) [RHEA:24793]
  L-glutamine + H2O = L-glutamate + NH4(+) [RHEA:15889]
Step 6 of 9: imidazoleglycerol-phosphate dehydratase (EC 4.2.1.19). Genes: hisB (FHR83_001220, A0A7W5AC50)
  D-erythro-1-(imidazol-4-yl)glycerol 3-phosphate = 3-(imidazol-4-yl)-2-oxopropyl phosphate + H2O [RHEA:11040]
Step 7 of 9: histidinol-phosphate transaminase (EC 2.6.1.9). Genes: hisC (FHR83_001219, A0A7W5ACM1)
  L-histidinol phosphate + 2-oxoglutarate = 3-(imidazol-4-yl)-2-oxopropyl phosphate + L-glutamate [RHEA:23744]
Step 8 of 9: histidinol-phosphatase (EC 3.1.3.15). Genes: FHR83_001022 (A0A7W5ABS9)
  L-histidinol phosphate + H2O = L-histidinol + phosphate [RHEA:14465]
Step 9 of 9: histidinol dehydrogenase (EC 1.1.1.23). Genes: hisD (FHR83_001218, A0A7W5AD03)
  L-histidinol + 2 NAD(+) + H2O = L-histidine + 2 NADH + 3 H(+) [RHEA:20641]
